Pathway: Two-component system - Frigidibacter mobilis
KEGG pathway daa02020
Organism: Frigidibacter mobilis (Prokaryotes > Bacteria > Alphaproteobacteria > Frigidibacter)
Projected from a reference pathway through KEGG orthologs, so not all of it need apply to this organism.
Class: Environmental Information Processing > Signal transduction

Interactions and regulation (reference wiring, genes placed by orthology)
- Key: -> activation, -| inhibition, => induced expression, =| repressed expression, --- binding, -+- dissociation, ..> indirect effect, -/- lost interaction, ... state change.
- Orthophosphate is linked to AKL17_1911 [phoR] (relation type not given)
- AKL17_1911 [phoR] -> AKL17_2401 [phoB]/AKL17_0311 [phoB] (phosphorylation)
- AKL17_2401 [phoB]/AKL17_0311 [phoB] => AKL17_3191 [ALP]
- Potassium cation is linked to AKL17_1576 [envZ] (relation type not given)
- AKL17_1576 [envZ] -> AKL17_4277 [ompR] (phosphorylation)
- L-Noradrenaline/L-Adrenaline -> AKL17_2622 [qseC]/AKL17_3961 [qseC]
- AKL17_2622 [qseC]/AKL17_3961 [qseC] -> AKL17_2621 [qseB]/AKL17_3960 [qseB] (phosphorylation)
- AKL17_2621 [qseB]/AKL17_3960 [qseB] => AKL17_0797 [fliC]; AKL17_0776 [motA]
- Potassium cation -> AKL17_4082 [kdpD]
- AKL17_4082 [kdpD] -> AKL17_4081 [kdpE] (phosphorylation)
- AKL17_4081 [kdpE] => AKL17_4085 [kdpA]; AKL17_4084 [kdpB]; AKL17_4083 [kdpC]
- Ubiquinone/Menaquinone/2-Demethylmenaquinone -| AKL17_3446 [arcB]
- AKL17_0606 [glnD] -> AKL17_2647 [glnB]/AKL17_0335 [glnB]
- AKL17_2647 [glnB]/AKL17_0335 [glnB] -> AKL17_2091 [glnL]
- AKL17_2091 [glnL] -> AKL17_2089 [glnG] (phosphorylation)
- AKL17_2089 [glnG] => AKL17_1460 [glnA] group (AKL17_1460 [glnA], AKL17_1462 [glnA], AKL17_0577 [glnA], AKL17_2648 [glnA])
- Nitrogen is linked to AKL17_2091 [glnL] and AKL17_2088 [ntrY] (relation type not given)
- AKL17_2088 [ntrY] -> AKL17_2087 [ntrX] (phosphorylation)
- AKL17_2087 [ntrX] => AKL17_1567 [nifA]
- Succinate/(S)-Malate/L-Aspartate is linked to AKL17_3182 [dctB]/AKL17_4584 [dctB]/AKL17_1856 [dctB] (relation type not given)
- AKL17_3182 [dctB]/AKL17_4584 [dctB]/AKL17_1856 [dctB] -> AKL17_4585 [dctD]/AKL17_3184 [dctD] (phosphorylation)
- L-Noradrenaline/L-Adrenaline is linked to AKL17_2622 [qseC]/AKL17_3961 [qseC] (relation type not given)
- Hydrogen is linked to the complex of AKL17_1480 [hupU] + AKL17_1479 [hupV] (relation type not given)
- the complex of AKL17_1480 [hupU] + AKL17_1479 [hupV] -> AKL17_1481 [hupT]
- AKL17_1481 [hupT] -| AKL17_1491 [hupR] (phosphorylation)
- AKL17_1491 [hupR] => AKL17_1476 [hyaA]; AKL17_1475 [hyaB]; AKL17_1473 [hyaC]
- AKL17_0391 [chvG] -> AKL17_0390 [chvI] (phosphorylation)
- the complex of AKL17_1281 [cheA]/AKL17_3732 [cheA] + AKL17_1794 [mcp] group (AKL17_1794 [mcp], AKL17_1796 [mcp], AKL17_1849 [mcp], AKL17_3734 [mcp], AKL17_1956 [mcp], AKL17_0767 [mcp]) + AKL17_1280 [cheW]/AKL17_3733 [cheW]/AKL17_3735 [cheW] -> AKL17_1278 [cheY]/AKL17_1282 [cheY]/AKL17_3731 [cheY]; AKL17_1275 [cheB]/AKL17_3737 [cheB] (phosphorylation)
- AKL17_1275 [cheB]/AKL17_3737 [cheB] -| AKL17_1794 [mcp] group (demethylation)
- AKL17_1279 [cheR]/AKL17_3736 [cheR] -> AKL17_1794 [mcp] group (methylation)
- AKL17_2435 [cckA] -> AKL17_1822 [chpT] (phosphorylation)
- AKL17_1822 [chpT] -> AKL17_1961 [ctrA] (phosphorylation)
- AKL17_2771 [pleD] is linked to 3',5'-Cyclic diGMP (relation type not given)
- AKL17_4497 [regB] -> AKL17_4495 [regA] (phosphorylation)
- AKL17_4495 [regA] => AKL17_3168 [CYC]/AKL17_4742 [CYC]/AKL17_2681 [CYC]; AKL17_1567 [nifA]; AKL17_4247 [UQCRFS1]; AKL17_4248 [CYTB]; AKL17_4249 [CYC1]; AKL17_4750 [ccoN]/AKL17_3970 [ccoN]; AKL17_4751 [ccoO]/AKL17_3968 [ccoO]; AKL17_4752 [ccoQ]; AKL17_4753 [ccoP]; AKL17_2015 [cydA]/AKL17_1317 [cydA]/AKL17_3998 [cydA]; AKL17_2014 [cydB]/AKL17_1318 [cydB]/AKL17_3999 [cydB]; AKL17_4000 [cydX]/AKL17_2013 [cydX]

Genes
- AKL17_1911: two-component sensor histidine kinase [K07636; EC 2.7.13.3]
- AKL17_2401: phosphate regulon transcriptional regulatory protein [K07657]
- AKL17_0311: response regulator receiver protein [K07657]
- AKL17_3191: alkaline phosphatase [K01077; EC 3.1.3.1]
- AKL17_2406: phosphate ABC transporter, periplasmic phosphate-binding protein PstS, putative [K02040]
- AKL17_1576: integral membrane sensor signal transduction histidine kinase [K07638; EC 2.7.13.3]
- AKL17_4277: transcriptional regulator PetR [K07659]
- AKL17_2733: protease Do [K04771; EC 3.4.21.107]
- AKL17_2622: integral membrane sensor signal transduction histidine kinase [K07645; EC 2.7.13.3]
- AKL17_3961: hypothetical protein [K07645; EC 2.7.13.3]
- AKL17_2621: two component transcriptional regulator [K07666]
- AKL17_3960: transcriptional regulator, winged helix family [K07666]
- AKL17_0797: flagellin protein [K02406]
- AKL17_0776: chemotaxis protein MotA [K02556]
- AKL17_4082: osmosensitive K channel signal transduction histidine kinase [K07646; EC 2.7.13.3]
- AKL17_4081: two component transcriptional regulator [K07667]
- AKL17_4085: potassium-transporting ATPase subunit A [K01546]
- AKL17_4084: potassium-transporting P-type ATPase, B chain, KdpB [K01547; EC 7.2.2.6]
- AKL17_4083: potassium-transporting P-type ATPase C chain, KdpC [K01548]
- AKL17_3446: aerobic respiration control sensor protein [K07648; EC 2.7.13.3]
- AKL17_1873: hypothetical protein [K07649; EC 2.7.13.3]
- AKL17_1874: two component sensor kinase [K07649; EC 2.7.13.3]
- AKL17_3721: hypothetical protein [K07793]
- AKL17_0032: TRAP-T family transporter, large inner membrane subunit [K07793]
- AKL17_0986: hypothetical protein [K07793]
- AKL17_1868: hypothetical protein [K07793]
- AKL17_4665: hypothetical protein [K07793]
- AKL17_3260: hypothetical protein [K07793]
- AKL17_3610: hypothetical protein [K07793]
- AKL17_0030: TRAP-T family transporter small inner membrane subunit [K07794]
- AKL17_0985: hypothetical protein [K07794]
- AKL17_1869: putative tricarboxylic transport membrane protein [K07794]
- AKL17_4664: hypothetical protein [K07794]
- AKL17_3722: hypothetical protein [K07794]
- AKL17_3259: hypothetical protein [K07794]
- AKL17_1870: TRAP-T family transporter periplasmic binding protein [K07795]
- AKL17_4663: hypothetical protein [K07795]
- AKL17_3258: hypothetical protein [K07795]
- AKL17_3723: hypothetical protein [K07795]
- AKL17_1884: putative cytochrome oxidase assembly factor [K02259; EC 1.17.99.9]
- AKL17_0809: chromosomal replication initiation protein [K02313]
- AKL17_2899: lysylphosphatidylglycerol synthetase [K14205; EC 2.3.2.3]
- AKL17_2011: hypothetical protein [K14205; EC 2.3.2.3]
- AKL17_0391: sensor histidine kinase ChvG [K14980; EC 2.7.13.3]
- AKL17_0390: transcriptional regulator ChvI [K14981]
- AKL17_3p0172: putative citrate lyase subunit beta [K01644; EC 4.1.3.34]
- AKL17_1607: citrate lyase, beta subunit, putative [K01644; EC 4.1.3.34]
- AKL17_0453: transcriptional regulator [K07782]
- AKL17_3531: Flp pilus assembly protein CpaB [K02279]
- AKL17_3532: type II and III secretion system protein [K02280]
- AKL17_3534: PP-loop family ATPase [K02282]
- AKL17_3535: type II secretion system protein E [K02283; EC 7.4.2.8]
- AKL17_3536: type II secretion system protein [K12510]
- AKL17_3537: type II secretion system protein [K12511]
- AKL17_0606: PII uridylyl-transferase [K00990; EC 2.7.7.59]
- AKL17_2647: nitrogen regulatory protein P-II [K04751]
- AKL17_0335: nitrogen regulatory protein P-II [K04751]
- AKL17_2091: nitrogen regulation protein NtrB [K07708; EC 2.7.13.3]
- AKL17_2089: nitrogen metabolism transcriptional regulator, NtrC [K07712]
- AKL17_1460: glutamine synthetase-5 [K01915; EC 6.3.1.2]
- AKL17_1462: glutamine synthetase-4 [K01915; EC 6.3.1.2]
- AKL17_0577: glutamine synthetase [K01915; EC 6.3.1.2]
- AKL17_2648: L-glutamine synthetase [K01915; EC 6.3.1.2]
- AKL17_2088: nitrogen regulation protein NtrY [K13598; EC 2.7.13.3]
- AKL17_2087: nitrogen assimilation transcriptional regulator, NtrX [K13599]
- AKL17_1567: Nif-specific regulatory protein [K02584]
- AKL17_3427: acetyl-CoA acetyltransferase [K00626; EC 2.3.1.9]
- AKL17_3p0178: acetyl-CoA acetyltransferase [K00626; EC 2.3.1.9]
- AKL17_3096: 3-ketoacyl-CoA thiolase/acetyl-CoA acetyltransferase [K00626; EC 2.3.1.9]
- AKL17_4662: acetyl-CoA acetyltransferase [K00626; EC 2.3.1.9]
- AKL17_0126: beta-ketothiolase [K00626; EC 2.3.1.9]
- AKL17_0161: acetyl-CoA acetyltransferase [K00626; EC 2.3.1.9]
- AKL17_3182: integral membrane sensor signal transduction histidine kinase [K10125; EC 2.7.13.3]
- AKL17_4584: hypothetical protein [K10125; EC 2.7.13.3]
- AKL17_1856: sensor protein [K10125; EC 2.7.13.3]
- AKL17_4585: fis family transcriptional regulator [K10126]
- AKL17_3184: two component, sigma54 specific, Fis family transcriptional regulator [K10126]
- AKL17_1565: RNA polymerase sigma-54 factor [K03092]
- AKL17_4299: RNA polymerase sigma-54 factor [K03092]
- AKL17_1480: uptake hydrogenase small subunit [K23548; EC 1.12.99.6]
- AKL17_1479: hydrogenase large subunit [K23549; EC 1.12.99.6]
- AKL17_1481: hydrogen uptake histidine-kinase [K19661; EC 2.7.13.3]
- AKL17_1491: hydrogenase transcriptional regulator HupR [K19641]
- AKL17_1476: hydrogenase protein small subunit [K06282; EC 1.12.99.6]
- AKL17_1475: hydrogenase protein large subunit [K06281; EC 1.12.99.6]
- AKL17_1473: hydrogenase, cytochrome b subunit [K03620]
- AKL17_1279: chemotaxis protein methyltransferase CheR [K00575; EC 2.1.1.80]
- AKL17_3736: chemotaxis protein methyltransferase CheR [K00575; EC 2.1.1.80]
- AKL17_1794: Pas/Pac sensor containing methyl-accepting chemotaxis sensory transducer [K03406]
- AKL17_1796: methyl-accepting chemotaxis sensory transducer [K03406]
- AKL17_1849: methyl-accepting chemotaxis protein McpA [K03406]
- AKL17_3734: methyl-accepting chemotaxis protein [K03406]
- AKL17_1956: methyl-accepting chemotaxis sensory transducer [K03406]
- AKL17_0767: chemoreceptor Y4FA [K03406]
- AKL17_1280: chemotaxis protein CheW [K03408]
- AKL17_3733: chemotaxis protein CheW [K03408]
- AKL17_3735: chemotaxis protein CheW [K03408]
- AKL17_1281: chemotaxis protein CheA [K03407; EC 2.7.13.3]
- AKL17_3732: chemotaxis protein CheA [K03407; EC 2.7.13.3]
- AKL17_1278: chemotaxis protein CheY [K03413]
- AKL17_1282: chemotaxis protein CheY [K03413]
- AKL17_3731: chemotaxis protein CheY [K03413]
- AKL17_1275: chemotaxis response regulator protein-glutamate methylesterase CheB [K03412; EC 3.1.1.61, 3.5.1.44]
- AKL17_3737: chemotaxis response regulator protein-glutamate methylesterase CheB [K03412; EC 3.1.1.61, 3.5.1.44]
- AKL17_2771: response regulator receiver modulated diguanylate cyclase/phosphodiesterase [K02488; EC 2.7.7.65]
- AKL17_2435: signal transduction histidine kinase [K13587; EC 2.7.13.3]
- AKL17_1822: hypothetical protein [K13588]
- AKL17_1961: cell cycle transcriptional regulator CtrA [K13584]
- AKL17_1380: TRAP dicarboxylate transporter subunit DctM [K11690]
- AKL17_4497: sensor histidine kinase PrrB [K15011; EC 2.7.13.3]
- AKL17_4495: photosynthetic apparatus regulatory protein RegA [K15012]
- AKL17_4247: ubiquinol-cytochrome c reductase, iron-sulfur subunit [K00411; EC 7.1.1.8]
- AKL17_4248: cytochrome b [K00412]
- AKL17_4249: cytochrome c1 [K00413]
- AKL17_3168: cytochrome c2 [K08738]
- AKL17_4742: cytochrome c552 [K08738]
- AKL17_2681: cytochrome c2 [K08738]
- AKL17_4750: cbb3-type cytochrome c oxidase subunit I [K00404; EC 7.1.1.9]
- AKL17_3970: cytochrome-c oxidase [K00404; EC 7.1.1.9]
- AKL17_4751: cbb3-type cytochrome c oxidase subunit II [K00405]
- AKL17_3968: cytochrome c oxidase, mono-heme subunit [K00405]
- AKL17_4752: cbb3-type cytochrome c oxidase subunit IV [K00407]
- AKL17_4753: Cbb3-type cytochrome c oxidase CcoP subunit [K00406]
- AKL17_2015: transmembrane cytochrome d ubiquinol oxidase subunit I [K00425; EC 7.1.1.7]
- AKL17_1317: putative quinol oxidase subunit I transmembrane protein [K00425; EC 7.1.1.7]
- AKL17_3998: cytochrome bd ubiquinol oxidase subunit I [K00425; EC 7.1.1.7]
- AKL17_2014: transmembrane cytochrome bd-II oxidase subunit II [K00426; EC 7.1.1.7]
- AKL17_1318: putative quinol oxidase subunit II transmembrane protein [K00426; EC 7.1.1.7]
- AKL17_3999: cytochrome d ubiquinol oxidase, subunit II [K00426; EC 7.1.1.7]
- AKL17_4000: protein YbgT-related protein [K00424; EC 7.1.1.7]
- AKL17_2013: membrane bound YbgT-like protein [K00424; EC 7.1.1.7]
- AKL17_3462: type I secretion outer membrane protein, TolC family [K12340]
- AKL17_3000: polysaccharide biosynthesis/export family protein [K01991]
- AKL17_2129: polysaccharide biosynthesis/export family protein [K01991]
- AKL17_0454: N-acyl-L-homoserine lactone synthetase-like protein [K13061; EC 2.3.1.184]
- AKL17_3371: anti-FecI sigma factor FecR [K07165]
- AKL17_1131: putative iron transport regulator transmembrane protein [K07165]
- AKL17_3600: FecR protein [K07165]
- AKL17_4558: Hpt domain-containing protein [K20976]
